L-serine biosynthesis in Helicobacter ailurogastricus

Class: Amino-acid biosynthesis. Proteins placed by automatic annotation (unreviewed entries).

Sub-pathway: L-serine from 3-phospho-D-glycerate
Step 1 of 3: phosphoglycerate dehydrogenase (EC 1.1.1.95); 2-oxoglutarate reductase (EC 1.1.1.399). Genes: HAL011_10520 (A0A0K2XG31)
  (2R)-3-phosphoglycerate + NAD(+) = 3-phosphooxypyruvate + NADH + H(+) [RHEA:12641]
  (R)-2-hydroxyglutarate + NAD(+) = 2-oxoglutarate + NADH + H(+) [RHEA:49612]
Step 3 of 3: phosphoserine phosphatase (EC 3.1.3.3). Genes: HAL011_01100 (A0A0K2X4Q6)
  O-phospho-D-serine + H2O = D-serine + phosphate [RHEA:24873]
  O-phospho-L-serine + H2O = L-serine + phosphate [RHEA:21208]
